Inositol phosphate metabolism - Varanus komodoensis (Komodo dragon)
KEGG pathway vko00562
Organism: Varanus komodoensis (Komodo dragon) (Eukaryotes > Animals > Reptiles > Squamata)
Projected from a reference pathway through KEGG orthologs, so not all of it need apply to this organism.
Class: Metabolism > Carbohydrate metabolism

## Inositol phosphate metabolism, PI=> PIP2 => Ins(1,4,5)P3 => Ins(1,3,4,5)P4 (module M00130, complete in this genome)
Step 1: 1-Phosphatidyl-D-myo-inositol => 1-Phosphatidyl-1D-myo-inositol 4-phosphate. ATP + 1-Phosphatidyl-D-myo-inositol <=> ADP + 1-Phosphatidyl-1D-myo-inositol 4-phosphate (R03361, EC 2.7.1.67). Catalysed by phosphatidylinositol 4-kinase A: PI4KA (123028555); phosphatidylinositol 4-kinase type 2: PI4K2B (123017211), PI4K2A (123026664); phosphatidylinositol 4-kinase B: PI4KB (123033019).
Step 2: 1-Phosphatidyl-1D-myo-inositol 4-phosphate => 1-Phosphatidyl-D-myo-inositol 4,5-bisphosphate. ATP + 1-Phosphatidyl-1D-myo-inositol 4-phosphate <=> ADP + 1-Phosphatidyl-D-myo-inositol 4,5-bisphosphate (R03469, EC 2.7.1.68). Catalysed by 1-phosphatidylinositol-4-phosphate 5-kinase: PIP5K1B (123031581), PIP5K1A (123032906), PIP5K1C (123036559); phosphatidylinositol-4-phosphate 5-kinase-like protein 1: PIP5KL1 (123028235).
Step 3: 1-Phosphatidyl-D-myo-inositol 4,5-bisphosphate => D-myo-Inositol 1,4,5-trisphosphate. 1-Phosphatidyl-D-myo-inositol 4,5-bisphosphate + H2O <=> D-myo-Inositol 1,4,5-trisphosphate + 1,2-Diacyl-sn-glycerol (R03435, EC 3.1.4.11). Catalysed by phosphatidylinositol phospholipase C, gamma-1: PLCG1 (123028453), 123035300; phosphatidylinositol phospholipase C, delta: PLCD1 (123020991), PLCD4 (123027416), PLCD3 (123031750); phosphatidylinositol phospholipase C, beta: PLCB2 (123026780), PLCB3 (123032550), PLCB4 (123035714), PLCB1 (123035715); phosphatidylinositol phospholipase C, gamma-2: PLCG2 (123025316); phosphatidylinositol phospholipase C, epsilon: PLCE1 (123018488); phosphatidylinositol phospholipase C, zeta: 123034660, PLCZ1 (123034662); phosphatidylinositol phospholipase C, eta: PLCH1 (123024705), PLCH2 (123031016).
Step 4: D-myo-Inositol 1,4,5-trisphosphate => 1D-myo-Inositol 1,3,4,5-tetrakisphosphate. ATP + D-myo-Inositol 1,4,5-trisphosphate <=> ADP + 1D-myo-Inositol 1,3,4,5-tetrakisphosphate (R03433, EC 2.7.1.127). Catalysed by 1D-myo-inositol-triphosphate 3-kinase: 123021720, ITPKB (123026502), ITPKA (123026619).

## Inositol phosphate metabolism, Ins(1,3,4,5)P4 => Ins(1,3,4)P3 => myo-inositol (module M00131, complete in this genome)
Step 1: 1D-myo-Inositol 1,3,4,5-tetrakisphosphate => 1D-myo-Inositol 1,3,4-trisphosphate. 1D-myo-Inositol 1,3,4,5-tetrakisphosphate + H2O <=> 1D-myo-Inositol 1,3,4-trisphosphate + Orthophosphate (R03430, EC 3.1.3.56). Catalysed by inositol polyphosphate 5-phosphatase INPP5A: INPP5A (123018516); inositol polyphosphate 5-phosphatase INPP5J/K: INPP5K (123023656), INPP5J (123030339).
Step 2: 1D-myo-Inositol 1,3,4-trisphosphate => D-myo-Inositol 3,4-bisphosphate. 1D-myo-Inositol 1,3,4-trisphosphate + H2O <=> D-myo-Inositol 3,4-bisphosphate + Orthophosphate (R03427, EC 3.1.3.57). Catalysed by inositol polyphosphate 1-phosphatase: INPP1 (123019224).
Step 3: D-myo-Inositol 3,4-bisphosphate => 1D-myo-Inositol 3-phosphate. D-myo-Inositol 3,4-bisphosphate + H2O <=> 1D-myo-Inositol 3-phosphate + Orthophosphate (R04372, EC 3.1.3.66). Catalysed by inositol polyphosphate-4-phosphatase: INPP4B (123023746), INPP4A (123025035).
Step 4: 1D-myo-Inositol 3-phosphate => myo-Inositol. 1D-myo-Inositol 3-phosphate + H2O <=> myo-Inositol + Orthophosphate (R01187, EC 3.1.3.25). Catalysed by myo-inositol-1(or 4)-monophosphatase: IMPA1 (123020330), IMPA2 (123021563).

## Inositol phosphate metabolism, Ins(1,3,4)P3 => phytate (module M00132, complete in this genome)
Step 1: 1D-myo-Inositol 1,3,4-trisphosphate => 1D-myo-Inositol 1,3,4,6-tetrakisphosphate. ATP + 1D-myo-Inositol 1,3,4-trisphosphate <=> ADP + 1D-myo-Inositol 1,3,4,6-tetrakisphosphate (R03429, EC 2.7.1.159). Catalysed by inositol-1,3,4-trisphosphate 5/6-kinase / inositol-tetrakisphosphate 1-kinase: ITPK1 (123026962).
Step 2: 1D-myo-Inositol 1,3,4,6-tetrakisphosphate => 1D-myo-Inositol 1,3,4,5,6-pentakisphosphate. ATP + 1D-myo-Inositol 1,3,4,6-tetrakisphosphate <=> ADP + 1D-myo-Inositol 1,3,4,5,6-pentakisphosphate (R03478, EC 2.7.1.140). Catalysed by inositol-polyphosphate multikinase: IPMK (123018458).
Step 3: 1D-myo-Inositol 1,3,4,5,6-pentakisphosphate => Phytic acid. Phytic acid + ADP <=> 1D-myo-Inositol 1,3,4,5,6-pentakisphosphate + ATP (R05202, EC 2.7.1.158). Catalysed by inositol-pentakisphosphate 2-kinase: IPPK (123034295).

## Further reactions
- 1-Phosphatidyl-D-myo-inositol => Inositol 1-phosphate. 1-Phosphatidyl-D-myo-inositol + H2O <=> Inositol 1-phosphate + 1,2-Diacyl-sn-glycerol (R03332, EC 3.1.4.11). Catalysed by phosphatidylinositol phospholipase C, gamma-1: PLCG1, 123035300; phosphatidylinositol phospholipase C, delta: PLCD1, PLCD4, PLCD3; phosphatidylinositol phospholipase C, beta: PLCB2, PLCB3, PLCB4, PLCB1; phosphatidylinositol phospholipase C, gamma-2: PLCG2; phosphatidylinositol phospholipase C, epsilon: PLCE1; phosphatidylinositol phospholipase C, zeta: 123034660, PLCZ1; phosphatidylinositol phospholipase C, eta: PLCH1, PLCH2.
- Inositol 1-phosphate => myo-Inositol. Inositol 1-phosphate + H2O <=> myo-Inositol + Orthophosphate (R01185, EC 3.1.3.25). Catalysed by myo-inositol-1(or 4)-monophosphatase: IMPA1, IMPA2.
- 3-Oxopropanoate => Acetyl-CoA. 3-Oxopropanoate + CoA + NAD+ <=> Acetyl-CoA + CO2 + NADH + H+ (R00705, EC 1.2.1.18, 1.2.1.27). Catalysed by malonate-semialdehyde dehydrogenase (acetylating) / methylmalonate-semialdehyde dehydrogenase: ALDH6A1 (123026855).
- 3-Oxopropanoate => Acetyl-CoA. 3-Oxopropanoate + CoA + NADP+ <=> Acetyl-CoA + CO2 + NADPH + H+ (R00706, EC 1.2.1.18). Catalysed by malonate-semialdehyde dehydrogenase (acetylating) / methylmalonate-semialdehyde dehydrogenase: ALDH6A1.
- Glycerone phosphate => D-Glyceraldehyde 3-phosphate. D-Glyceraldehyde 3-phosphate <=> Glycerone phosphate (R01015, EC 5.3.1.1). Catalysed by triosephosphate isomerase (TIM): TPI1 (123033226).
- myo-Inositol => D-Glucuronate. myo-Inositol + Oxygen <=> D-Glucuronate + H2O (R01184, EC 1.13.99.1). Catalysed by inositol oxygenase: MIOX (123023688).
- myo-Inositol => 1-Phosphatidyl-D-myo-inositol. CDP-diacylglycerol + myo-Inositol <=> CMP + 1-Phosphatidyl-D-myo-inositol (R01802, EC 2.7.8.11). Catalysed by CDP-diacylglycerol--inositol 3-phosphatidyltransferase: CDIPT (123032300).
- 1-Phosphatidyl-D-myo-inositol => 1-Phosphatidyl-1D-myo-inositol 3-phosphate. ATP + 1-Phosphatidyl-D-myo-inositol <=> ADP + 1-Phosphatidyl-1D-myo-inositol 3-phosphate (R03362, EC 2.7.1.137, 2.7.1.154). Catalysed by phosphatidylinositol 3-kinase: PIK3C3 (123024002); phosphatidylinositol-4-phosphate 3-kinase: PIK3C2A (123021237), PIK3C2B (123031113).
- 1-Phosphatidyl-1D-myo-inositol 3-phosphate => 1-Phosphatidyl-D-myo-inositol. 1-Phosphatidyl-1D-myo-inositol 3-phosphate + H2O <=> 1-Phosphatidyl-D-myo-inositol + Orthophosphate (R03363, EC 3.1.3.64, 3.1.3.67). Catalysed by myotubularin: MTM1 (123022017); phosphatidylinositol-3,4,5-trisphosphate 3-phosphatase and dual-specificity protein phosphatase PTEN: PTEN (123018466).
- Phosphatidylinositol-3,4,5-trisphosphate => 1-Phosphatidyl-D-myo-inositol 4,5-bisphosphate. Phosphatidylinositol-3,4,5-trisphosphate + H2O <=> 1-Phosphatidyl-D-myo-inositol 4,5-bisphosphate + Orthophosphate (R04513, EC 3.1.3.67). Catalysed by phosphatidylinositol-3,4,5-trisphosphate 3-phosphatase and dual-specificity protein phosphatase PTEN: PTEN.
- 1-Phosphatidyl-D-myo-inositol 4,5-bisphosphate => 1-Phosphatidyl-1D-myo-inositol 4-phosphate. 1-Phosphatidyl-D-myo-inositol 4,5-bisphosphate + H2O <=> 1-Phosphatidyl-1D-myo-inositol 4-phosphate + Orthophosphate (R04404, EC 3.1.3.36). Catalysed by inositol polyphosphate 5-phosphatase INPP5B/F: INPP5B (123018888), OCRL (123022035); inositol polyphosphate 5-phosphatase INPP5E: INPP5E (123035200); synaptojanin: SYNJ2 (123019262), SYNJ1 (123028979).
- 1-Phosphatidyl-1D-myo-inositol 4-phosphate => 1-Phosphatidyl-1D-myo-inositol 3,4-bisphosphate. ATP + 1-Phosphatidyl-1D-myo-inositol 4-phosphate <=> ADP + 1-Phosphatidyl-1D-myo-inositol 3,4-bisphosphate (R05795, EC 2.7.1.154). Catalysed by phosphatidylinositol-4-phosphate 3-kinase: PIK3C2A, PIK3C2B.
- 1-Phosphatidyl-1D-myo-inositol 3,4-bisphosphate => 1-Phosphatidyl-1D-myo-inositol 3-phosphate. 1-Phosphatidyl-1D-myo-inositol 3,4-bisphosphate + H2O <=> 1-Phosphatidyl-1D-myo-inositol 3-phosphate + Orthophosphate (R07299, EC 3.1.3.66). Catalysed by inositol polyphosphate-4-phosphatase: INPP4B, INPP4A.
- 1-Phosphatidyl-1D-myo-inositol 3-phosphate => 1-Phosphatidyl-1D-myo-inositol 3,5-bisphosphate. ATP + 1-Phosphatidyl-1D-myo-inositol 3-phosphate <=> ADP + 1-Phosphatidyl-1D-myo-inositol 3,5-bisphosphate (R05802, EC 2.7.1.150). Catalysed by 1-phosphatidylinositol-3-phosphate 5-kinase: PIKFYVE (123024269).
- 1-Phosphatidyl-1D-myo-inositol 3,5-bisphosphate => 1-Phosphatidyl-1D-myo-inositol 5-phosphate. 1-Phosphatidyl-1D-myo-inositol 3,5-bisphosphate + H2O <=> 1-Phosphatidyl-1D-myo-inositol 5-phosphate + Orthophosphate (R10928, EC 3.1.3.95). Catalysed by myotubularin: MTM1; myotubularin-related protein 1/2: MTMR1 (123021997), MTMR2 (123029485); myotubularin-related protein 3/4: MTMR3 (123032824), MTMR4 (123036679); myotubularin-related protein 6/7/8: MTMR8 (123021976), MTMR6 (123029325), MTMR7 (123036006); myotubularin-related protein 14: MTMR14 (123034442).
- 1-Phosphatidyl-1D-myo-inositol 5-phosphate => 1-Phosphatidyl-D-myo-inositol 4,5-bisphosphate. ATP + 1-Phosphatidyl-1D-myo-inositol 5-phosphate <=> ADP + 1-Phosphatidyl-D-myo-inositol 4,5-bisphosphate (R05803, EC 2.7.1.149). Catalysed by 1-phosphatidylinositol-5-phosphate 4-kinase: PIP4K2B (123017386), PIP4K2A (123020712), PIP4K2C (123029813).
- 1-Phosphatidyl-D-myo-inositol 4,5-bisphosphate => Phosphatidylinositol-3,4,5-trisphosphate. ATP + 1-Phosphatidyl-D-myo-inositol 4,5-bisphosphate <=> ADP + Phosphatidylinositol-3,4,5-trisphosphate (R04545, EC 2.7.1.153). Catalysed by phosphatidylinositol-4,5-bisphosphate 3-kinase catalytic subunit alpha/beta/delta: 123016619, PIK3CB (123024863), PIK3CA (123025684), PIK3CD (123031035); phosphatidylinositol-4,5-bisphosphate 3-kinase catalytic subunit gamma: PIK3CG (123020012).
- Phosphatidylinositol-3,4,5-trisphosphate => 1-Phosphatidyl-1D-myo-inositol 3,4-bisphosphate. Phosphatidylinositol-3,4,5-trisphosphate + H2O <=> 1-Phosphatidyl-1D-myo-inositol 3,4-bisphosphate + Orthophosphate (R09827, EC 3.1.3.36, 3.1.3.86). Catalysed by inositol polyphosphate 5-phosphatase INPP5B/F: INPP5B, OCRL; phosphatidylinositol-3,4,5-trisphosphate 5-phosphatase 1: INPP5D (123026077); phosphatidylinositol-3,4,5-trisphosphate 5-phosphatase 2: INPPL1 (123017326); inositol polyphosphate 5-phosphatase INPP5E: INPP5E; synaptojanin: SYNJ2, SYNJ1.
- 1-Phosphatidyl-1D-myo-inositol 3,5-bisphosphate => 1-Phosphatidyl-1D-myo-inositol 3-phosphate. 1-Phosphatidyl-1D-myo-inositol 3,5-bisphosphate + H2O <=> 1-Phosphatidyl-1D-myo-inositol 3-phosphate + Orthophosphate (R12124, EC 3.1.3.-). Catalysed by phosphatidylinositol 3,5-bisphosphate 5-phosphatase: FIG4 (123021678).
- 1-Phosphatidyl-1D-myo-inositol 4-phosphate => 1-Phosphatidyl-D-myo-inositol. 1-Phosphatidyl-1D-myo-inositol 4-phosphate + H2O <=> 1-Phosphatidyl-D-myo-inositol + Orthophosphate (R11680, EC 3.1.3.-). Catalysed by phosphatidylinositol 4-phosphatase: SACM1L (123036677); phosphatidylinositol 4-phosphatase: INPP5F (123028326).
- D-myo-Inositol 1,4,5-trisphosphate => 1D-myo-Inositol 1,4-bisphosphate. D-myo-Inositol 1,4,5-trisphosphate + H2O <=> 1D-myo-Inositol 1,4-bisphosphate + Orthophosphate (R03394, EC 3.1.3.56). Catalysed by inositol polyphosphate 5-phosphatase INPP5A: INPP5A; inositol polyphosphate 5-phosphatase INPP5J/K: INPP5K, INPP5J.
- 1D-myo-Inositol 1,4-bisphosphate => myo-Inositol 4-phosphate. 1D-myo-Inositol 1,4-bisphosphate + H2O <=> myo-Inositol 4-phosphate + Orthophosphate (R03393, EC 3.1.3.57). Catalysed by inositol polyphosphate 1-phosphatase: INPP1.
- myo-Inositol 4-phosphate => myo-Inositol. myo-Inositol 4-phosphate + H2O <=> myo-Inositol + Orthophosphate (R01186, EC 3.1.3.25). Catalysed by myo-inositol-1(or 4)-monophosphatase: IMPA1, IMPA2.
- D-myo-Inositol 1,4,5-trisphosphate => 1D-myo-Inositol 1,4,5,6-tetrakisphosphate. ATP + D-myo-Inositol 1,4,5-trisphosphate <=> ADP + 1D-myo-Inositol 1,4,5,6-tetrakisphosphate (R05800, EC 2.7.1.151). Catalysed by inositol-polyphosphate multikinase: IPMK.
- 1D-myo-Inositol 1,4,5,6-tetrakisphosphate => 1D-myo-Inositol 1,3,4,5,6-pentakisphosphate. ATP + 1D-myo-Inositol 1,4,5,6-tetrakisphosphate <=> ADP + 1D-myo-Inositol 1,3,4,5,6-pentakisphosphate (R05801, EC 2.7.1.151). Catalysed by inositol-polyphosphate multikinase: IPMK.
- 1D-myo-Inositol 1,3,4,5-tetrakisphosphate => D-myo-Inositol 1,4,5-trisphosphate. 1D-myo-Inositol 1,3,4,5-tetrakisphosphate + H2O <=> D-myo-Inositol 1,4,5-trisphosphate + Orthophosphate (R03434, EC 3.1.3.62). Catalysed by multiple inositol-polyphosphate phosphatase / 2,3-bisphosphoglycerate 3-phosphatase: MINPP1 (123018463).
- 1D-myo-Inositol 1,3,4-trisphosphate => 1D-myo-Inositol 1,3,4,5-tetrakisphosphate. ATP + 1D-myo-Inositol 1,3,4-trisphosphate <=> ADP + 1D-myo-Inositol 1,3,4,5-tetrakisphosphate (R03428, EC 2.7.1.159). Catalysed by inositol-1,3,4-trisphosphate 5/6-kinase / inositol-tetrakisphosphate 1-kinase: ITPK1.
- Phytic acid => 1-Diphosinositol pentakisphosphate. ATP + Phytic acid <=> ADP + 1-Diphosinositol pentakisphosphate (R05799, EC 2.7.4.24). Catalysed by inositol-hexakisphosphate/diphosphoinositol-pentakisphosphate 1-kinase: PPIP5K1 (123030751), PPIP5K2 (123031178).
- 1-Diphosinositol pentakisphosphate => 1D-myo-Inositol 1,5-bis(diphosphate) 2,3,4,6-tetrakisphosphate. ATP + 1-Diphosinositol pentakisphosphate <=> ADP + 1D-myo-Inositol 1,5-bis(diphosphate) 2,3,4,6-tetrakisphosphate (R10548, EC 2.7.4.21). Catalysed by inositol-hexakisphosphate 5-kinase: IP6K3 (123030389), IP6K1 (123034099), IP6K2 (123034116).
- Phytic acid => 5-PP-InsP5. ATP + Phytic acid <=> ADP + 5-PP-InsP5 (R09087, EC 2.7.4.21). Catalysed by inositol-hexakisphosphate 5-kinase: IP6K3, IP6K1, IP6K2.
- 5-PP-InsP5 => 1D-myo-Inositol 1,5-bis(diphosphate) 2,3,4,6-tetrakisphosphate. ATP + 5-PP-InsP5 <=> ADP + 1D-myo-Inositol 1,5-bis(diphosphate) 2,3,4,6-tetrakisphosphate (R08964, EC 2.7.4.24). Catalysed by inositol-hexakisphosphate/diphosphoinositol-pentakisphosphate 1-kinase: PPIP5K1, PPIP5K2.
- D-myo-Inositol 1,3-bisphosphate => Inositol 1-phosphate. D-myo-Inositol 1,3-bisphosphate + H2O <=> Inositol 1-phosphate + Orthophosphate (R03330, EC 3.1.3.64). Catalysed by myotubularin: MTM1.
- 1D-myo-Inositol 3,4,5,6-tetrakisphosphate <=> 1D-myo-Inositol 1,3,4,5,6-pentakisphosphate. ATP + 1D-myo-Inositol 3,4,5,6-tetrakisphosphate <=> ADP + 1D-myo-Inositol 1,3,4,5,6-pentakisphosphate (R03479, EC 2.7.1.134). Catalysed by inositol-1,3,4-trisphosphate 5/6-kinase / inositol-tetrakisphosphate 1-kinase: ITPK1.
- D-Glucose 6-phosphate <=> 1D-myo-Inositol 3-phosphate (R07324, EC 5.5.1.4). Catalysed by myo-inositol-1-phosphate synthase: ISYNA1 (123036602).

## Modules complete in this genome
- Inositol phosphate metabolism, PI=> PIP2 => Ins(1,4,5)P3 => Ins(1,3,4,5)P4 (M00130)
- Inositol phosphate metabolism, Ins(1,3,4,5)P4 => Ins(1,3,4)P3 => myo-inositol (M00131)
- Inositol phosphate metabolism, Ins(1,3,4)P3 => phytate (M00132)
